# Multi-process regulation > circadian clock system > core oscillator protein (LHY/CCA1)

Organism: Arabidopsis thaliana
Source: MapMan bin assignment (PLAZA 5.0)

Genes assigned to this bin (2):
- CCA1 (circadian clock associated 1)
- LHY (Homeodomain-like superfamily protein)

Identifier: 27.1.1
Parent bin: Multi-process regulation > circadian clock system
